A KEGG organism pathway
Organism: Mycolicibacterium mucogenicum (Prokaryotes > Bacteria > Actinomycetota > Mycolicibacterium)
Derived from the reference map by orthology, which does not show that the pathway is active here.
Only part of this genome's gene assignments is listed here.

Reaction sequence 1 (genes listed for only part of it)
Step 1: 5-Phospho-alpha-D-ribose 1-diphosphate + L-Glutamine => 5-Phosphoribosylamine. 5-Phosphoribosylamine + Diphosphate + L-Glutamate <=> L-Glutamine + 5-Phospho-alpha-D-ribose 1-diphosphate + H2O (R01072, EC 2.4.2.14). Catalysed by amidophosphoribosyltransferase: C1S78_002505.
Step 2: 5-Phosphoribosylamine => 5'-Phosphoribosylglycinamide. ATP + 5-Phosphoribosylamine + Glycine <=> ADP + Orthophosphate + 5'-Phosphoribosylglycinamide (R04144, EC 6.3.4.13). Catalysed by phosphoribosylamine---glycine ligase: purD (C1S78_002355).
Step 3: 5'-Phosphoribosylglycinamide => 5'-Phosphoribosyl-N-formylglycinamide. 10-Formyltetrahydrofolate + 5'-Phosphoribosylglycinamide <=> Tetrahydrofolate + 5'-Phosphoribosyl-N-formylglycinamide (R04325, EC 2.1.2.2). Catalysed by phosphoribosylglycinamide formyltransferase 1: C1S78_004355. Alternatively: Formate + ATP + 5'-Phosphoribosylglycinamide <=> ADP + Orthophosphate + 5'-Phosphoribosyl-N-formylglycinamide (R06974, EC 6.3.1.21). Catalysed by phosphoribosylglycinamide formyltransferase 2: purT (C1S78_005140).
Step 4: 5'-Phosphoribosyl-N-formylglycinamide => 2-(Formamido)-N1-(5'-phosphoribosyl)acetamidine. ATP + 5'-Phosphoribosyl-N-formylglycinamide + L-Glutamine + H2O <=> ADP + Orthophosphate + 2-(Formamido)-N1-(5'-phosphoribosyl)acetamidine + L-Glutamate (R04463, EC 6.3.5.3). Catalysed by phosphoribosylformylglycinamidine synthase subunit PurS: purS (C1S78_002450); phosphoribosylformylglycinamidine synthase subunit PurQ / glutaminase: purQ (C1S78_002455); phosphoribosylformylglycinamidine synthase subunit PurL: purL (C1S78_002490).
Step 5: 2-(Formamido)-N1-(5'-phosphoribosyl)acetamidine => Aminoimidazole ribotide. Reaction R04208.
Step 6: Aminoimidazole ribotide => 5-Carboxyamino-1-(5-phospho-D-ribosyl)imidazole. Reaction R07404.
Step 7: 5-Carboxyamino-1-(5-phospho-D-ribosyl)imidazole <=> 1-(5-Phospho-D-ribosyl)-5-amino-4-imidazolecarboxylate (R07405, EC 5.4.99.18). Catalysed by 5-(carboxyamino)imidazole ribonucleotide mutase: purE (C1S78_020505).
Step 8: 1-(5-Phospho-D-ribosyl)-5-amino-4-imidazolecarboxylate <=> 1-(5'-Phosphoribosyl)-5-amino-4-(N-succinocarboxamide)-imidazole. Reaction R04591.
Step 9: 1-(5'-Phosphoribosyl)-5-amino-4-(N-succinocarboxamide)-imidazole <=> 1-(5'-Phosphoribosyl)-5-amino-4-imidazolecarboxamide. 1-(5'-Phosphoribosyl)-5-amino-4-(N-succinocarboxamide)-imidazole <=> Fumarate + 1-(5'-Phosphoribosyl)-5-amino-4-imidazolecarboxamide (R04559, EC 4.3.2.2). Catalysed by adenylosuccinate lyase: C1S78_002370.
Step 10: 1-(5'-Phosphoribosyl)-5-amino-4-imidazolecarboxamide => 1-(5'-Phosphoribosyl)-5-formamido-4-imidazolecarboxamide. 10-Formyltetrahydrofolate + 1-(5'-Phosphoribosyl)-5-amino-4-imidazolecarboxamide <=> Tetrahydrofolate + 1-(5'-Phosphoribosyl)-5-formamido-4-imidazolecarboxamide (R04560, EC 2.1.2.3). Catalysed by phosphoribosylaminoimidazolecarboxamide formyltransferase / IMP cyclohydrolase: purH (C1S78_004360).
Step 11: 1-(5'-Phosphoribosyl)-5-formamido-4-imidazolecarboxamide <=> IMP. IMP + H2O <=> 1-(5'-Phosphoribosyl)-5-formamido-4-imidazolecarboxamide (R01127, EC 3.5.4.10). Catalysed by phosphoribosylaminoimidazolecarboxamide formyltransferase / IMP cyclohydrolase: purH.

Reaction sequence 2 (genes listed for only part of it)
Step 1: Xanthine => Urate. Xanthine + NAD+ + H2O <=> Urate + NADH + H+ (R02103, EC 1.17.1.4). Catalysed by xanthine dehydrogenase YagT iron-sulfur-binding subunit: C1S78_003085, C1S78_021685.
Step 2: Urate => 5-Hydroxyisourate. Urate + Oxygen + H2O <=> 5-Hydroxyisourate + Hydrogen peroxide (R02106, EC 1.7.3.3). Catalysed by urate oxidase: pucL (C1S78_010080).
Step 3: 5-Hydroxyisourate => 5-Hydroxy-2-oxo-4-ureido-2,5-dihydro-1H-imidazole-5-carboxylate. 5-Hydroxyisourate + H2O <=> 5-Hydroxy-2-oxo-4-ureido-2,5-dihydro-1H-imidazole-5-carboxylate (R06601, EC 3.5.2.17). Catalysed by 5-hydroxyisourate hydrolase: uraH (C1S78_010070).
Step 4: 5-Hydroxy-2-oxo-4-ureido-2,5-dihydro-1H-imidazole-5-carboxylate => (S)-Allantoin. Reaction R06604.
Step 5: (S)-Allantoin <=> Allantoate. (S)-Allantoin + H2O <=> Allantoate (R02425, EC 3.5.2.5). Catalysed by allantoinase: allB (C1S78_017645); allantoinase: puuE (C1S78_003335).
Step 6: Allantoate <=> Urea. Allantoate + H2O <=> (S)-Ureidoglycolate + Urea (R02422, EC 3.5.3.4). Catalysed by allantoicase: C1S78_003340, alc (C1S78_017635).

Reaction sequence 3
Step 1: ADP => dADP. dADP + Thioredoxin disulfide + H2O <=> Thioredoxin + ADP (R02017, EC 1.17.4.1). Catalysed by ribonucleoside-diphosphate reductase alpha chain: nrdE (C1S78_017850); ribonucleoside-diphosphate reductase beta chain: nrdF (C1S78_017715).
Step 2: dADP <=> dATP. ATP + dADP <=> ADP + dATP (R01137, EC 2.7.4.6). Catalysed by nucleoside-diphosphate kinase: ndk (C1S78_008095).
Step 3: New starting compound: GDP => dGDP. dGDP + Thioredoxin disulfide + H2O <=> GDP + Thioredoxin (R02019, EC 1.17.4.1). Catalysed by ribonucleoside-diphosphate reductase alpha chain: nrdE; ribonucleoside-diphosphate reductase beta chain: nrdF.
Step 4: dGDP <=> dGTP. ATP + dGDP <=> ADP + dGTP (R01857, EC 2.7.4.6). Catalysed by nucleoside-diphosphate kinase: ndk.
Step 5: New starting compound: CDP => dCDP. dCDP + Thioredoxin disulfide + H2O <=> Thioredoxin + CDP (R02024, EC 1.17.4.1). Catalysed by ribonucleoside-diphosphate reductase alpha chain: nrdE; ribonucleoside-diphosphate reductase beta chain: nrdF.
Step 6: dCDP => dCTP. ATP + dCDP <=> ADP + dCTP (R02326, EC 2.7.4.6). Catalysed by nucleoside-diphosphate kinase: ndk.
Step 7: New starting compound: UDP => dUDP. dUDP + Thioredoxin disulfide + H2O <=> Thioredoxin + UDP (R02018, EC 1.17.4.1). Catalysed by ribonucleoside-diphosphate reductase alpha chain: nrdE; ribonucleoside-diphosphate reductase beta chain: nrdF.
Step 8: dUDP => dUTP. ATP + dUDP <=> ADP + dUTP (R02331, EC 2.7.4.6). Catalysed by nucleoside-diphosphate kinase: ndk.

Reaction sequence 4 (genes listed for only part of it)
Step 1: IMP => N6-(1,2-Dicarboxyethyl)-AMP. GTP + IMP + L-Aspartate <=> GDP + Orthophosphate + N6-(1,2-Dicarboxyethyl)-AMP (R01135, EC 6.3.4.4). Catalysed by adenylosuccinate synthase: C1S78_024930.
Step 2: N6-(1,2-Dicarboxyethyl)-AMP => AMP. N6-(1,2-Dicarboxyethyl)-AMP <=> Fumarate + AMP (R01083, EC 4.3.2.2). Catalysed by adenylosuccinate lyase: C1S78_002370.
Step 3: AMP <=> ADP. Reaction R00127 or R00333.
Step 4: ADP <=> ATP. ATP + NDP <=> ADP + Nucleoside triphosphate (R00331, EC 2.7.4.6). Catalysed by nucleoside-diphosphate kinase: ndk.

Reaction sequence 5 (genes listed for only part of it)
Step 1: IMP => Xanthosine 5'-phosphate. Reaction R01130.
Step 2: Xanthosine 5'-phosphate => GMP. ATP + Xanthosine 5'-phosphate + Ammonia <=> AMP + Diphosphate + GMP (R01230, EC 6.3.5.2). Catalysed by GMP synthase (glutamine-hydrolysing): guaA (C1S78_021945). Alternatively: ATP + Xanthosine 5'-phosphate + L-Glutamine + H2O <=> AMP + Diphosphate + GMP + L-Glutamate (R01231, EC 6.3.5.2). Catalysed by GMP synthase (glutamine-hydrolysing): guaA.
Step 3: GMP <=> GDP. ATP + GMP <=> ADP + GDP (R00332, EC 2.7.4.8). Catalysed by guanylate kinase: gmk (C1S78_013215).
Step 4: GDP <=> GTP. ATP + GDP <=> ADP + GTP (R00330, EC 2.7.4.6). Catalysed by nucleoside-diphosphate kinase: ndk.

Further reactions
  Adenosine => Inosine. Adenosine + H2O <=> Inosine + Ammonia (R01560, EC 3.5.4.4). Catalysed by purine-nucleoside/S-methyl-5'-thioadenosine phosphorylase / adenosine deaminase: pgeF (C1S78_009865).
  Inosine <=> Hypoxanthine. Inosine + Orthophosphate <=> Hypoxanthine + alpha-D-Ribose 1-phosphate (R01863, EC 2.4.2.1). Catalysed by purine-nucleoside/S-methyl-5'-thioadenosine phosphorylase / adenosine deaminase: pgeF.
  Hypoxanthine => Xanthine. Hypoxanthine + NAD+ + H2O <=> Xanthine + NADH + H+ (R01768, EC 1.17.1.4). Catalysed by xanthine dehydrogenase YagT iron-sulfur-binding subunit: C1S78_003085, C1S78_021685.
  Guanosine <=> Guanine. Guanosine + Orthophosphate <=> Guanine + alpha-D-Ribose 1-phosphate (R02147, EC 2.4.2.1). Catalysed by purine-nucleoside/S-methyl-5'-thioadenosine phosphorylase / adenosine deaminase: pgeF.
  D-Ribose 5-phosphate => 5-Phospho-alpha-D-ribose 1-diphosphate. ATP + D-Ribose 5-phosphate <=> AMP + 5-Phospho-alpha-D-ribose 1-diphosphate (R01049, EC 2.7.6.1). Catalysed by ribose-phosphate pyrophosphokinase: C1S78_004715, C1S78_007920.
  Hypoxanthine => IMP. IMP + Diphosphate <=> Hypoxanthine + 5-Phospho-alpha-D-ribose 1-diphosphate (R01132, EC 2.4.2.8). Catalysed by hypoxanthine phosphoribosyltransferase: hpt (C1S78_026010).
  Adenosine <=> Adenine. Adenosine + Orthophosphate <=> Adenine + alpha-D-Ribose 1-phosphate (R01561, EC 2.4.2.1). Catalysed by purine-nucleoside/S-methyl-5'-thioadenosine phosphorylase / adenosine deaminase: pgeF.
  Xanthine => Xanthosine 5'-phosphate. Xanthosine 5'-phosphate + Diphosphate <=> Xanthine + 5-Phospho-alpha-D-ribose 1-diphosphate (R02142, EC 2.4.2.8). Catalysed by hypoxanthine phosphoribosyltransferase: hpt.
  (S)-Allantoin <=> (R)(-)-Allantoin (R03925, EC 5.1.99.3). Catalysed by allantoin racemase: C1S78_017640.
  Urea => HCO3- + Ammonia. Urea + 2 H2O <=> HCO3- + 2 Ammonia (R13420, EC 3.5.1.5). Catalysed by urease subunit alpha: C1S78_015575; urease subunit beta: C1S78_015580; urease subunit gamma: C1S78_015585.
  ATP => 3',5'-Cyclic AMP. ATP <=> 3',5'-Cyclic AMP + Diphosphate (R00089, EC 4.6.1.1). Catalysed by adenylate cyclase: C1S78_005535.
  Guanine => GMP. GMP + Diphosphate <=> Guanine + 5-Phospho-alpha-D-ribose 1-diphosphate (R01229, EC 2.4.2.8). Catalysed by hypoxanthine phosphoribosyltransferase: hpt.
  dGTP => dGMP. dGTP + H2O <=> dGMP + Diphosphate (R01855, EC 3.6.1.-). Catalysed by XTP/dITP diphosphohydrolase: rdgB (C1S78_007020).
  dGMP <=> dGDP. ATP + dGMP <=> ADP + dGDP (R02090, EC 2.7.4.8). Catalysed by guanylate kinase: gmk.
  N6-Succino-2-amino-2'-deoxyadenylate => dZMP. N6-Succino-2-amino-2'-deoxyadenylate <=> dZMP + Fumarate (R12851, EC 4.3.2.2). Catalysed by adenylosuccinate lyase: C1S78_002370.
  dZMP => dZDP. dZMP + ATP <=> dZDP + ADP (R12852, EC 2.7.4.8). Catalysed by guanylate kinase: gmk.
  dZDP => dZTP. dZDP + ATP <=> dZTP + ADP (R12853, EC 2.7.4.6). Catalysed by nucleoside-diphosphate kinase: ndk.
  GTP => 3',5'-Cyclic GMP. GTP <=> 3',5'-Cyclic GMP + Diphosphate (R00434, EC 4.6.1.1). Catalysed by adenylate cyclase: C1S78_005535.
  IDP <=> ITP. ATP + IDP <=> ADP + ITP (R00722, EC 2.7.4.6). Catalysed by nucleoside-diphosphate kinase: ndk.
  ITP => IMP. ITP + H2O <=> IMP + Diphosphate (R00720, EC 3.6.1.66). Catalysed by XTP/dITP diphosphohydrolase: rdgB.
  alpha-D-Ribose 1-phosphate <=> D-Ribose 5-phosphate (R01057, EC 5.4.2.2). Catalysed by phosphoglucomutase: C1S78_018800.
  XTP => Xanthosine 5'-phosphate. XTP + H2O <=> Xanthosine 5'-phosphate + Diphosphate (R02720, EC 3.6.1.66). Catalysed by XTP/dITP diphosphohydrolase: rdgB.
  dIDP <=> dITP. ATP + dIDP <=> ADP + dITP (R03530, EC 2.7.4.6). Catalysed by nucleoside-diphosphate kinase: ndk.
  dITP => 2'-Deoxyinosine 5'-phosphate. dITP + H2O <=> 2'-Deoxyinosine 5'-phosphate + Diphosphate (R03531, EC 3.6.1.66). Catalysed by XTP/dITP diphosphohydrolase: rdgB.
  Sulfate => Adenylyl sulfate. ATP + Sulfate <=> Diphosphate + Adenylyl sulfate (R00529, EC 2.7.7.4). Catalysed by bifunctional enzyme CysN/CysC: cysC (C1S78_001700), cysN (C1S78_006630); sulfate adenylyltransferase subunit 2: cysD (C1S78_001705), cysD (C1S78_006625).
  Adenylyl sulfate => 3'-Phosphoadenylyl sulfate. ATP + Adenylyl sulfate <=> ADP + 3'-Phosphoadenylyl sulfate (R00509, EC 2.7.1.25). Catalysed by bifunctional enzyme CysN/CysC: cysC, cysN.

The pathway described above: Purine metabolism - Mycolicibacterium mucogenicum
KEGG pathway mmuc00230
Class: Metabolism > Nucleotide metabolism

Modules complete in this genome
  De novo purine biosynthesis, PRPP + glutamine => IMP (M00048)
  Adenine ribonucleotide biosynthesis, IMP => ADP,ATP (M00049)
  Deoxyribonucleotide biosynthesis, ADP/GDP/CDP/UDP => dATP/dGTP/dCTP/dUTP (M00053)
  PRPP biosynthesis, ribose-5P => PRPP (M00005)
  Purine degradation, xanthine => urea (M00546)
